Protein biosynthesis > organelle machinery > mitochondrial ribosome > large ribosomal subunit proteome > component mtRPL18
Medicago truncatula, MapMan bin assignment (PLAZA 5.0)

Identifier: 17.7.1.1.17
Parent bin: Protein biosynthesis > organelle machinery > mitochondrial ribosome > large ribosomal subunit proteome

Genes assigned to this bin (1):
- Medtr1g114200
